Pathway: Penicillin and cephalosporin biosynthesis - Mycobacterium shottsii
KEGG pathway msho00311
Organism: Mycobacterium shottsii (Prokaryotes > Bacteria > Actinomycetota > Mycobacterium)
Genes are placed on KEGG's reference pathway by orthology. The organism may not use every step.
Class: Metabolism > Biosynthesis of other secondary metabolites

Penicillins (Penams) and cephalosporins (cephems) are beta-lactam antibiotics containing 6-aminopenicillanate (6-APA) and 7-aminocephalosporanate (7-ACA) nuclei, respectively. 6-APA and 7-ACA are key intermediates for a variety of semisynthetic penicillin and cephalosporin derivatives. Penicillins are produced only by fungi, while cephalosporins (including cephamycins) are produced by fungi and bacteria. Both antibiotics are synthesized from L-2-aminoadipate, L-cysteine and L-valine through a common pathway. It starts with the condensation of these three amino acids by the non-ribosomal peptide synthetase to form the tripeptide delta-(L-2-aminoadipyl)-L-cysteinyl-D-valine (ACV). The linear ACV tripeptide is then converted to bicyclic isopenicillin N by isopenicillin N synthase, in which the beta-lactam ring is formed. Isopenicillin N is the branch point of penicillin and cephalosporin pathways.

[Reactions]
* Cephalosporin C => (7R)-7-(5-Carboxy-5-oxopentanoyl)aminocephalosporinate. Cephalosporin C + H2O + Oxygen <=> (7R)-7-(5-Carboxy-5-oxopentanoyl)aminocephalosporinate + Ammonia + Hydrogen peroxide (R07400, EC 1.4.3.3). Catalysed by D-amino-acid oxidase: aao_1 (MSHO_37360), aao_2 (MSHO_42110).
* Penicillin => Penicilloic acid. Penicillin + H2O <=> Penicilloic acid (R06363, EC 3.5.2.6). Catalysed by beta-lactamase class A: blaC (MSHO_44020).

[Compounds on the reference map, across all species]
L-Cysteine; L-Valine; Penicillin; Cephalosporin C; L-2-Aminoadipate; 6-Aminopenicillanate; Deacetylcephalosporin C; (7R)-7-(5-Carboxy-5-oxopentanoyl)aminocephalosporinate; delta-(L-2-Aminoadipyl)-L-cysteinyl-D-valine; Isopenicillin N; Penicillin N; Deacetoxycephalosporin C; Cephamycin C; Penicilloic acid; O-Carbamoyl-deacetylcephalosporin C; 7a-Hydroxy-O-carbamoyl-deacetylcephalosporin C; 7-Aminocephalosporanic acid; (7R)-7-(4-Carboxybutanamido)cephalosporanate

[Related pathways]
* Lysine degradation
